MapMan bin: Protein modification > cysteine disulfide formation > endoplasmic reticulum > protein disulfide isomerase (PDI-B)
Species: Capsicum annuum
Database: MapMan bin assignment (PLAZA 5.0)
Identifier: 18.12.1.3
Parent bin: Protein modification > cysteine disulfide formation > endoplasmic reticulum

Genes assigned to this bin (2):
- CAN.G2.14
- CAN.G199.2
